Organism: Niveispirillum cyanobacteriorum TH16, genome GCF_002868735.1 (Alphaproteobacteria); 8 of 9 orthologous groups of one pathway present.

- SecA, Preprotein translocase subunit SecA (COG0653): C0V82_RS14935 (WP_102112992.1, 917 aa)
- SecB, Preprotein translocase subunit SecB (COG1952): C0V82_RS10865 (WP_102112363.1, 170 aa)
- SecE, Preprotein translocase subunit SecE (COG0690): C0V82_RS15055 (WP_054169740.1, 65 aa)
- SecG, Protein translocase subunit SecG (COG1314): C0V82_RS02610 (WP_102111004.1, 108 aa)
- SecY, Preprotein translocase subunit SecY (COG0201): C0V82_RS15260 (WP_102113026.1, 447 aa)
- Srp, Signal recognition particle GTPase Srp/Ffh (COG0541): C0V82_RS10440 (WP_102112288.1, 452 aa)
- FtsY, Signal recognition particle GTPase FtsY (COG0552): C0V82_RS06460 (WP_245924208.1, 366 aa)
- YidC, Membrane protein insertase Oxa1/YidC/SpoIIIJ (COG0706): C0V82_RS08385 (WP_102111947.1, 575 aa)
Not found in this genome: Oxa1 (COG1422)

Pathway or system: Sec pathway.
